Organism: Emcibacter nanhaiensis. Proteins placed by automatic annotation (unreviewed entries).

Sub-pathway: protein N(6)-(lipoyl)lysine from octanoyl-[acyl-carrier-protein]
Step 1 of 2: lipoyl(octanoyl) transferase (EC 2.3.1.181). Genes: lipB (FIV46_07755, A0A501PKJ5)
  octanoyl-[ACP] + L-lysyl-[protein] = N(6)-octanoyl-L-lysyl-[protein] + holo-[ACP] + H(+) [RHEA:17665]
Step 2 of 2: lipoyl synthase (EC 2.8.1.8). Genes: lipA (FIV46_02995, A0A501PSN6)
  [[Fe-S] cluster scaffold protein carrying a second [4Fe-4S](2+) cluster] + N(6)-octanoyl-L-lysyl-[protein] + 2 oxidized [2Fe-2S]-[ferredoxin] + 2 S-adenosyl-L-methionine + 4 H(+) = [[Fe-S] cluster scaffold protein] + N(6)-[(R)-dihydrolipoyl]-L-lysyl-[protein] + 4 Fe(3+) + 2 hydrogen sulfide + 2 5'-deoxyadenosine + 2 L-methionine + 2 reduced [2Fe-2S]-[ferredoxin] [RHEA:16585]

Pathway: protein lipoylation via endogenous pathway (protein modification) in Emcibacter nanhaiensis.
